EMBL GEMs Dechloromonas agitata is5: Anaplerotic Reactions
Organism: Dechloromonas agitata is5
6 reactions and 7 genes.
The model file names no subsystems; reactions are grouped by the subsystem or pathway that their identifiers have in BiGG, VMH, KEGG or MetaCyc, so a group may be only a fragment of its pathway.

1. Isocitrate lyase, EC 4.1.3.1
   Isocitrate → Glyoxylate + Succinate  (cytosol)
   Genes: WP_027459091.1

2. Malic enzyme (NADP), EC 1.1.1.40
   L-Malate + NADP+ → CO2 + NADPH + Pyruvate  (cytosol)
   Genes: WP_027456453.1 or WP_027457243.1

3. Inorganic diphosphatase, EC 3.6.1.1
   H2O + Diphosphate → H+ + 2 Phosphate  (cytosol)
   Genes: WP_027458215.1 or WP_027458946.1

4. Inorganic triphosphatase, EC 3.6.1.25
   H2O + Inorganic triphosphate → H+ + Phosphate + Diphosphate  (cytosol)
   Genes: WP_027458215.1

5. Phosphoenolpyruvate carboxylase, EC 4.1.1.31
   CO2 + H2O + Phosphoenolpyruvate → H+ + Oxaloacetate + Phosphate  (cytosol)
   Genes: WP_027458592.1

6. Phosphoenolpyruvate carboxykinase, EC 4.1.1.49
   ATP + Oxaloacetate → ADP + CO2 + Phosphoenolpyruvate  (cytosol)
   Genes: WP_027456454.1

Genes: WP_027459091.1, WP_027456453.1, WP_027457243.1, WP_027458215.1, WP_027458946.1, WP_027458592.1, WP_027456454.1